Pathway: Carbon fixation in photosynthetic organisms - Mycolicibacterium fallax
KEGG pathway mfx00710
Organism: Mycolicibacterium fallax (Prokaryotes > Bacteria > Actinomycetota > Mycolicibacterium)
The steps and any description are KEGG's general ones. This genome's genes are matched to them by orthology.
Class: Metabolism > Energy metabolism

[CAM (Crassulacean acid metabolism), dark (module M00168, complete in this genome)]
(1) Phosphoenolpyruvate + CO2 => Oxaloacetate. Orthophosphate + Oxaloacetate <=> H2O + Phosphoenolpyruvate + CO2 (R00345, EC 4.1.1.31). Catalysed by phosphoenolpyruvate carboxylase: ppc (MFAL_06190).
(2) Oxaloacetate => (S)-Malate. (S)-Malate + NAD+ <=> Oxaloacetate + NADH + H+ (R00342, EC 1.1.1.37). Catalysed by malate dehydrogenase: mdh (MFAL_19380).

[Reductive pentose phosphate cycle (Calvin cycle) (module M00165, partly present)]
(1) CO2 + D-Ribulose 1,5-bisphosphate => 3-Phospho-D-glycerate. Reaction R00024. No gene is listed for this step.
(2) 3-Phospho-D-glycerate => 3-Phospho-D-glyceroyl phosphate. ATP + 3-Phospho-D-glycerate <=> ADP + 3-Phospho-D-glyceroyl phosphate (R01512, EC 2.7.2.3). Catalysed by phosphoglycerate kinase: pgk (MFAL_06160).
(3) 3-Phospho-D-glyceroyl phosphate => D-Glyceraldehyde 3-phosphate. D-Glyceraldehyde 3-phosphate + Orthophosphate + NAD+ <=> 3-Phospho-D-glyceroyl phosphate + NADH + H+ (R01061, EC 1.2.1.12). Catalysed by glyceraldehyde 3-phosphate dehydrogenase (phosphorylating): MFAL_06150.
(4) D-Glyceraldehyde 3-phosphate <=> Glycerone phosphate (R01015, EC 5.3.1.1). Catalysed by triosephosphate isomerase (TIM): tpiA (MFAL_06170).
(5) D-Glyceraldehyde 3-phosphate + Glycerone phosphate => D-Fructose 1,6-bisphosphate. D-Fructose 1,6-bisphosphate <=> Glycerone phosphate + D-Glyceraldehyde 3-phosphate (R01068, EC 4.1.2.13). Catalysed by fructose-bisphosphate aldolase, class II: fbaA (MFAL_23400).
(6) D-Fructose 1,6-bisphosphate => D-Fructose 6-phosphate. D-Fructose 1,6-bisphosphate + H2O <=> D-Fructose 6-phosphate + Orthophosphate (R00762, EC 3.1.3.11). Catalysed by fructose-1,6-bisphosphatase II: glpX (MFAL_37870).
(7) D-Fructose 6-phosphate + D-Glyceraldehyde 3-phosphate <=> D-Erythrose 4-phosphate + D-Xylulose 5-phosphate (R01067, EC 2.2.1.1). Catalysed by transketolase: tkt (MFAL_06270).
(8) D-Erythrose 4-phosphate + Glycerone phosphate => Sedoheptulose 1,7-bisphosphate. Sedoheptulose 1,7-bisphosphate <=> Glycerone phosphate + D-Erythrose 4-phosphate (R01829, EC 4.1.2.13). Catalysed by fructose-bisphosphate aldolase, class II: fbaA.
(9) From the product of step 7: D-Erythrose 4-phosphate + D-Fructose 6-phosphate => Sedoheptulose 7-phosphate + D-Glyceraldehyde 3-phosphate. Sedoheptulose 7-phosphate + D-Glyceraldehyde 3-phosphate <=> D-Erythrose 4-phosphate + D-Fructose 6-phosphate (R08575, EC 2.2.1.2). Catalysed by transaldolase: tal (MFAL_06260).
(10) From the product of step 8: Sedoheptulose 1,7-bisphosphate => Sedoheptulose 7-phosphate. Reaction R01845. No gene is listed for this step.
(11) Sedoheptulose 7-phosphate + D-Glyceraldehyde 3-phosphate <=> D-Ribose 5-phosphate + D-Xylulose 5-phosphate (R01641, EC 2.2.1.1). Catalysed by transketolase: tkt.
(12) D-Ribose 5-phosphate <=> D-Ribulose 5-phosphate (R01056, EC 5.3.1.6). Catalysed by ribose 5-phosphate isomerase B: rpiB (MFAL_15100).
(13) From the product of step 11: D-Xylulose 5-phosphate => D-Ribulose 5-phosphate. D-Ribulose 5-phosphate <=> D-Xylulose 5-phosphate (R01529, EC 5.1.3.1). Catalysed by ribulose-phosphate 3-epimerase: rpe (MFAL_06010).
(14) D-Ribulose 5-phosphate => D-Ribulose 1,5-bisphosphate. Reaction R01523. No gene is listed for this step.

[Modules complete in this genome]
- CAM (Crassulacean acid metabolism), dark (M00168)
